SOCS4
Organism: Homo sapiens
Evidence: text mining, prediction, high-throughput screens or automatic expansion of pathway diagrams; not curated as such by hand
Identifier: Q8WXH5
Protein name: Suppressor of cytokine signaling 4

Text-mined or predicted regulation:
1. E2F4 (Transcription factor E2F4) regulates transcription of SOCS4 [ARACNe-GTEx, HTRIdb, PAZAR, DoRothEA confidence D; PMID 17531812]
2. Transcription factors without a cited paper, each regulates transcription of SOCS4: EGR1 [ENCODE-proximal, PAZAR, DoRothEA confidence D]; ETS1, TFAP2C [PAZAR, DoRothEA confidence D]; PAX5 [ENCODE-proximal]